A KEGG organism pathway
Organism: Gloeocapsa sp. PCC 7428 (Prokaryotes > Bacteria > Cyanobacteriota > Gloeocapsa)
Derived from the reference map by orthology, which does not show that the pathway is active here.

## Reactions
- Ubiquinone + NADH + H+ => Ubiquinol + NAD+. Ubiquinone + NADH + H+ + 4 H+ <=> Ubiquinol + NAD+ + 4 H+ (R11945, EC 7.1.1.2). Catalysed by NAD(P)H-quinone oxidoreductase subunit 1: Glo7428_1191; NAD(P)H-quinone oxidoreductase subunit 2: Glo7428_0097; NAD(P)H-quinone oxidoreductase subunit 4: Glo7428_0671, Glo7428_0765, Glo7428_1696, Glo7428_3446; NAD(P)H-quinone oxidoreductase subunit 4L: Glo7428_1188; NAD(P)H-quinone oxidoreductase subunit 5: Glo7428_0670, Glo7428_0764, Glo7428_3447; NAD(P)H-quinone oxidoreductase subunit 6: Glo7428_1189; NAD(P)H-quinone oxidoreductase subunit H: Glo7428_0939, Glo7428_2816; NAD(P)H-quinone oxidoreductase subunit I: Glo7428_1190, Glo7428_2972.

## Other genes on the map
- Glo7428_2501: NADH dehydrogenase subunit
- Glo7428_2499: NADH dehydrogenase subunit

This pathway is Oxidative phosphorylation - Gloeocapsa sp. PCC 7428.
KEGG pathway glp00190
Class: Metabolism > Energy metabolism

## Modules complete in this genome
- NAD(P)H:quinone oxidoreductase, chloroplasts and cyanobacteria (M00145)
- Cytochrome c oxidase, prokaryotes (M00155)
- F-type ATPase, prokaryotes and chloroplasts (M00157)
